Organism: Neiella marina. Proteins placed by automatic annotation (unreviewed entries).

Sub-pathway: 5-phospho-alpha-D-ribose 1-diphosphate from D-ribose 5-phosphate (route I)
Step 1 of 1: ribose-phosphate diphosphokinase (EC 2.7.6.1). Genes: prs (GCM10011369_20960, A0A8J2U5H5)
  D-ribose 5-phosphate + ATP = 5-phospho-alpha-D-ribose 1-diphosphate + AMP + H(+) [RHEA:15609]

Not placed at a step:
Member: phosphopentomutase (EC 5.4.2.7). Genes: deoB (GCM10011369_16380, A0A8J2XNR3)
  2-deoxy-alpha-D-ribose 1-phosphate = 2-deoxy-D-ribose 5-phosphate [RHEA:27658]
  alpha-D-ribose 1-phosphate = D-ribose 5-phosphate [RHEA:18793]

Pathway: 5-phospho-alpha-D-ribose 1-diphosphate biosynthesis (metabolic intermediate biosynthesis) in Neiella marina.
